MapMan bin: Protein biosynthesis > ribosome biogenesis > small ribosomal subunit (SSU) > SSU processome > pre-40S ribosomal subunit nuclear assembly > MPP10 module > assembly factor (Mpp10)
Species: Fragaria vesca
Database: MapMan bin assignment (PLAZA 5.0)
Identifier: 17.1.3.2.1.1.3
Parent bin: Protein biosynthesis > ribosome biogenesis > small ribosomal subunit (SSU) > SSU processome > pre-40S ribosomal subunit nuclear assembly > MPP10 module

Genes assigned to this bin (1):
- FvH4_5g05471
